Target: F1LY19
Organism: Rattus norvegicus (translated from human by orthology)
Evidence: text mining, prediction, high-throughput screens or automatic expansion of pathway diagrams; not curated as such by hand
Identifier: F1LY19

Text-mined or predicted regulation:
- Phosphorylation at Ser1102 by Upf1 [Reactome; PMID 21145460]